Organism: Actinacidiphila yanglinensis. Proteins placed by automatic annotation (unreviewed entries).

Sub-pathway: D-xylulose 5-phosphate from L-arabinose (bacterial route)
Step 1 of 3: L-arabinose isomerase (EC 5.3.1.4). Genes: araA (SAMN05216223_102413, A0A1H5VT90)
  beta-L-arabinopyranose = L-ribulose [RHEA:14821]
Step 2 of 3: ribulokinase (EC 2.7.1.16). Genes: araB (SAMN05216223_102411, A0A1H5VT27)
  L-ribulose + ATP = L-ribulose 5-phosphate + ADP + H(+) [RHEA:22072]
  D-ribulose + ATP = D-ribulose 5-phosphate + ADP + H(+) [RHEA:17601]

Pathway: L-arabinose degradation via L-ribulose (carbohydrate degradation) in Actinacidiphila yanglinensis.
